# External stimuli response > pathogen > effector-triggered immunity (ETI) network > TNL-mediated effector-triggered immunity > regulatory protein (NRG)

Organism: Medicago truncatula
Source: MapMan bin assignment (PLAZA 5.0)

Genes assigned to this bin (15):
- Medtr5g018060
- Medtr0391s0020
- Medtr8g479450
- Medtr8g079550
- Medtr5g018070
- Medtr8g479430
- Medtr8g079355
- Medtr5g018210
- Medtr8g079280
- Medtr8g079380
- Medtr8g079360
- Medtr5g018120
- Medtr8g079400
- Medtr8g079520
- Medtr8g079450

Identifier: 26.9.2.1.3
Parent bin: External stimuli response > pathogen > effector-triggered immunity (ETI) network > TNL-mediated effector-triggered immunity
